FAD biosynthesis in Corynebacterium camporealensis

Class: Cofactor biosynthesis. Proteins placed by automatic annotation (unreviewed entries).

Sub-pathway: FAD from FMN
Step 1 of 1: FAD synthase (EC 2.7.7.2); riboflavin kinase (EC 2.7.1.26). Genes: ribF (UL81_07150, A0A0F6QX83)
  FMN + ATP + H(+) = FAD + diphosphate [RHEA:17237]
  riboflavin + ATP = FMN + ADP + H(+) [RHEA:14357]
